L-histidine biosynthesis in Arthrobacter terricola

Class: Amino-acid biosynthesis. Proteins placed by automatic annotation (unreviewed entries).

Sub-pathway: L-histidine from 5-phospho-alpha-D-ribose 1-diphosphate
Step 1 of 9: ATP phosphoribosyltransferase (EC 2.4.2.17). Genes: hisG (E1809_02555, A0A4R5L0C3)
  1-(5-phospho-beta-D-ribosyl)-ATP + diphosphate = 5-phospho-alpha-D-ribose 1-diphosphate + ATP [RHEA:18473]
Step 2 of 9: phosphoribosyl-ATP diphosphatase (EC 3.6.1.31). Genes: hisE (E1809_02560, A0A4R5KZ54)
  1-(5-phospho-beta-D-ribosyl)-ATP + H2O = 1-(5-phospho-beta-D-ribosyl)-5'-AMP + diphosphate + H(+) [RHEA:22828]
Step 3 of 9: phosphoribosyl-AMP cyclohydrolase (EC 3.5.4.19); phosphoribosyl-ATP diphosphatase (EC 3.6.1.31). Genes: hisI (E1809_02540, A0A4R5KZD2)
  1-(5-phospho-beta-D-ribosyl)-5'-AMP + H2O = 1-(5-phospho-beta-D-ribosyl)-5-[(5-phospho-beta-D-ribosylamino)methylideneamino]imidazole-4-carboxamide [RHEA:20049]
  1-(5-phospho-beta-D-ribosyl)-ATP + H2O = 1-(5-phospho-beta-D-ribosyl)-5'-AMP + diphosphate + H(+) [RHEA:22828]
Step 4 of 9: 1-(5-phosphoribosyl)-5-[(5-phosphoribosylamino)methylideneamino]imidazole-4-carboxamide isomerase (EC 5.3.1.16). Genes: priA (E1809_04005, A0A4R5L1D4)
  1-(5-phospho-beta-D-ribosyl)-5-[(5-phospho-beta-D-ribosylamino)methylideneamino]imidazole-4-carboxamide = 5-[(5-phospho-1-deoxy-D-ribulos-1-ylimino)methylamino]-1-(5-phospho-beta-D-ribosyl)imidazole-4-carboxamide [RHEA:15469]
Step 5 of 9: imidazole glycerol-phosphate synthase (EC 4.3.2.10). Genes: hisF (E1809_02550, A0A4R5KZ42)
  5-[(5-phospho-1-deoxy-D-ribulos-1-ylimino)methylamino]-1-(5-phospho-beta-D-ribosyl)imidazole-4-carboxamide + L-glutamine = D-erythro-1-(imidazol-4-yl)glycerol 3-phosphate + 5-amino-1-(5-phospho-beta-D-ribosyl)imidazole-4-carboxamide + L-glutamate + H(+) [RHEA:24793]
Step 5 of 9: imidazole glycerol-phosphate synthase (EC 4.3.2.10); glutaminase (EC 3.5.1.2). Genes: hisH (E1809_04000, A0A4R5KYK0)
  5-[(5-phospho-1-deoxy-D-ribulos-1-ylimino)methylamino]-1-(5-phospho-beta-D-ribosyl)imidazole-4-carboxamide + L-glutamine = D-erythro-1-(imidazol-4-yl)glycerol 3-phosphate + 5-amino-1-(5-phospho-beta-D-ribosyl)imidazole-4-carboxamide + L-glutamate + H(+) [RHEA:24793]
  L-glutamine + H2O = L-glutamate + NH4(+) [RHEA:15889]
Step 6 of 9: imidazoleglycerol-phosphate dehydratase (EC 4.2.1.19). Genes: hisB (E1809_03995, A0A4R5L0N3)
  D-erythro-1-(imidazol-4-yl)glycerol 3-phosphate = 3-(imidazol-4-yl)-2-oxopropyl phosphate + H2O [RHEA:11040]
Step 7 of 9: histidinol-phosphate transaminase (EC 2.6.1.9). Genes: hisC (E1809_03990, A0A4R5L0S5)
  L-histidinol phosphate + 2-oxoglutarate = 3-(imidazol-4-yl)-2-oxopropyl phosphate + L-glutamate [RHEA:23744]
Step 8 of 9: histidinol-phosphatase (EC 3.1.3.15). Genes: hisN (E1809_09410, A0A4R5KPL2)
  L-histidinol phosphate + H2O = L-histidinol + phosphate [RHEA:14465]
Step 9 of 9: histidinol dehydrogenase (EC 1.1.1.23). Genes: hisD (E1809_20980, A0A4R5K8D7)
  L-histidinol + 2 NAD(+) + H2O = L-histidine + 2 NADH + 3 H(+) [RHEA:20641]

Not placed at a step:
Other members. Genes: hisD (E1809_21290, A0A4R5KAY9)
